Pantothenate/CoA biosynthesis in Conexivisphaera calida NAS-02

Genome GCF_013340765.1 (Nitrososphaerota); 4 of 13 orthologous groups present.

- PoK, Archaeal pantoate kinase (COG1829; EC 2.7.1.169): NAS2_RS07200 (WP_174449022.1, 308 aa)
  (R)-pantoate + ATP = (R)-4-phosphopantoate + ADP + H(+)
- CoaBC, Phosphopantothenoylcysteine synthetase (COG0452; EC 4.1.1.36;EC 6.3.2.5): NAS2_RS02520 (WP_174448180.1, 414 aa)
  N-[(R)-4-phosphopantothenoyl]-L-cysteine + H(+) = (R)-4'-phosphopantetheine + CO2; (R)-4'-phosphopantothenate + L-cysteine + CTP = N-[(R)-4-phosphopantothenoyl]-L-cysteine + CMP + diphosphate + H(+)
- CAB4, Phosphopantetheine adenylyltransferase (COG1019; EC 2.7.7.3): NAS2_RS00235 (WP_232085526.1, 155 aa)
  (R)-4'-phosphopantetheine + ATP + H(+) = 3'-dephospho-CoA + diphosphate
- CoaE, Dephospho-CoA kinase (COG0237; EC 2.7.1.24): NAS2_RS00595 (WP_174447862.1, 198 aa)
  3'-dephospho-CoA + ATP = ADP + CoA + H(+)
Not found in this genome: PanB (COG0413), PanE (COG1893), PanD (COG0853), GadA (COG0076), PanC (COG0414), aPPS (COG1701), CoaA (COG1072), PanK (COG5146), CoaD (COG0669)
